MapMan bin: Protein biosynthesis > ribosome biogenesis > small ribosomal subunit (SSU) > SSU processome > pre-40S ribosomal subunit nuclear export > protein kinase (RIO2)
Species: Anthoceros agrestis
Database: MapMan bin assignment (PLAZA 5.0)
Identifier: 17.1.3.2.2.3
Parent bin: Protein biosynthesis > ribosome biogenesis > small ribosomal subunit (SSU) > SSU processome > pre-40S ribosomal subunit nuclear export

Genes assigned to this bin (1):
- AagrBONN_evm.TU.Sc2ySwM_228.3019
